L-threonine biosynthesis in Rickettsia amblyommatis str. Ac/Pa

Class: Amino-acid biosynthesis. Proteins placed by automatic annotation (unreviewed entries).

Sub-pathway: L-threonine from L-aspartate
Step 1 of 5: aspartate kinase (EC 2.7.2.4). Genes: APHACPA_0086 (A0A0F3MZI1)
  L-aspartate + ATP = 4-phospho-L-aspartate + ADP [RHEA:23776]
Step 2 of 5: aspartate-semialdehyde dehydrogenase (EC 1.2.1.11). Genes: asd (APHACPA_0904, A0A0F3N1J5)
  L-aspartate 4-semialdehyde + phosphate + NADP(+) = 4-phospho-L-aspartate + NADPH + H(+) [RHEA:24284]
